Dimethylallyl diphosphate biosynthesis in Salibacterium qingdaonense

Class: Isoprenoid biosynthesis. Proteins placed by automatic annotation (unreviewed entries).

Sub-pathway: dimethylallyl diphosphate from (2E)-4-hydroxy-3-methylbutenyl diphosphate
Step 1 of 1: 4-hydroxy-3-methylbut-2-enyl diphosphate reductase (EC 1.17.7.4). Genes: ispH (SAMN04488054_103197, A0A1I4JJJ6)
  dimethylallyl diphosphate + 2 oxidized [2Fe-2S]-[ferredoxin] + H2O = (2E)-4-hydroxy-3-methylbut-2-enyl diphosphate + 2 reduced [2Fe-2S]-[ferredoxin] + 2 H(+) [RHEA:24825]
  isopentenyl diphosphate + 2 oxidized [2Fe-2S]-[ferredoxin] + H2O = (2E)-4-hydroxy-3-methylbut-2-enyl diphosphate + 2 reduced [2Fe-2S]-[ferredoxin] + 2 H(+) [RHEA:24488]
